# Phytohormone action > signalling peptides > CRP (cysteine-rich-peptide) category > GASA/GAST-peptide activity > GASA-precursor polypeptide

Organism: Saccharum spontaneum
Source: MapMan bin assignment (PLAZA 5.0)

Genes assigned to this bin (30):
- Sspon.01G0023160-1A
- Sspon.01G0023160-1P
- Sspon.01G0023160-2C
- Sspon.01G0023160-3D
- Sspon.01G0049450-1B
- Sspon.01G0049450-1P
- Sspon.01G0049450-2D
- Sspon.01G0054150-1C
- Sspon.02G0014650-1A
- Sspon.02G0014650-2B
- Sspon.02G0014650-3C
- Sspon.02G0034320-1B
- Sspon.02G0034320-1P
- Sspon.02G0034320-2C
- Sspon.05G0009660-1A
- Sspon.05G0009660-2B
- Sspon.05G0031470-1C
- Sspon.05G0031470-2D
- Sspon.07G0017540-2B
- Sspon.07G0017540-3C
- Sspon.07G0024360-1B
- Sspon.07G0024360-2C
- Sspon.07G0024360-3D
- Sspon.07G0030920-1C
- Sspon.07G0030920-2D
- Sspon.08G0000420-2C
- Sspon.08G0010280-1A
- Sspon.08G0010280-1P
- Sspon.08G0010280-2B
- Sspon.08G0010280-3D

Identifier: 11.10.2.1.1
Parent bin: Phytohormone action > signalling peptides > CRP (cysteine-rich-peptide) category > GASA/GAST-peptide activity
